MapMan bin: Photosynthesis > carbon dioxide-bicarbonate interconversion
Species: Chara braunii
Database: MapMan bin assignment (PLAZA 5.0)
Identifier: 1.5
Parent bin: Photosynthesis
Child terms with annotated genes: Photosynthesis > carbon dioxide-bicarbonate interconversion > alpha-type carbonic anhydrase (9); Photosynthesis > carbon dioxide-bicarbonate interconversion > beta-type carbonic anhydrase (2)

Photosynthesis > carbon dioxide-bicarbonate interconversion > alpha-type carbonic anhydrase (9):
CBR_g12072, CBR_g3215, CBR_g3232, CBR_g54091, CBR_g12070, CBR_g3223, CBR_g3213, CBR_g34505, CBR_g3220

Photosynthesis > carbon dioxide-bicarbonate interconversion > beta-type carbonic anhydrase (2):
CBR_g10864, CBR_g24327
